Phosphatidylinositol phosphate biosynthesis in Ciconia maguari

Class: Phospholipid metabolism. Proteins placed by automatic annotation (unreviewed entries).

Member: phosphatidylinositol-4,5-bisphosphate 3-kinase (EC 2.7.1.153); phosphatidylinositol 3-kinase (EC 2.7.1.137). Genes: Pik3cd (CICMAG_R00152, A0A7L0AKM9)
  a 1,2-diacyl-sn-glycero-3-phospho-(1D-myo-inositol-4,5-bisphosphate) + ATP = a 1,2-diacyl-sn-glycero-3-phospho-(1D-myo-inositol-3,4,5-trisphosphate) + ADP + H(+) [RHEA:21292]
  a 1,2-diacyl-sn-glycero-3-phospho-(1D-myo-inositol) + ATP = a 1,2-diacyl-sn-glycero-3-phospho-(1D-myo-inositol-3-phosphate) + ADP + H(+) [RHEA:12709]
  1-octadecanoyl-2-(5Z,8Z,11Z,14Z)-eicosatetraenoyl-sn-glycero-3-phospho-1D-myo-inositol 4,5-bisphosphate + ATP = 1-octadecanoyl-2-(5Z,8Z,11Z,14Z-eicosatetraenoyl)-sn-glycero-3-phospho-(1D-myo-inositol 3,4,5-triphosphate) + ADP + H(+) [RHEA:43396]
Member: phosphatidylinositol-4,5-bisphosphate 3-kinase (EC 2.7.1.153); non-specific serine/threonine protein kinase (EC 2.7.11.1); phosphatidylinositol 3-kinase (EC 2.7.1.137); phosphatidylinositol-4-phosphate 3-kinase (EC 2.7.1.154). Genes: Pik3cg (CICMAG_R06143, A0A7L0AQW8)
  a 1,2-diacyl-sn-glycero-3-phospho-(1D-myo-inositol-4,5-bisphosphate) + ATP = a 1,2-diacyl-sn-glycero-3-phospho-(1D-myo-inositol-3,4,5-trisphosphate) + ADP + H(+) [RHEA:21292]
  L-seryl-[protein] + ATP = O-phospho-L-seryl-[protein] + ADP + H(+) [RHEA:17989]
  a 1,2-diacyl-sn-glycero-3-phospho-(1D-myo-inositol) + ATP = a 1,2-diacyl-sn-glycero-3-phospho-(1D-myo-inositol-3-phosphate) + ADP + H(+) [RHEA:12709]
  a 1,2-diacyl-sn-glycero-3-phospho-(1D-myo-inositol 4-phosphate) + ATP = a 1,2-diacyl-sn-glycero-3-phospho-(1D-myo-inositol-3,4-bisphosphate) + ADP + H(+) [RHEA:18373]
